Priestia aryabhattai SGAir0425

Carbohydrate-active enzymes of this genome, by CAZy family (locus or protein name [GenBank protein]).
Taxonomy ID: 412384
Lineage: cellular organisms; Bacteria; Bacillati; Bacillota; Bacilli; Caryophanales; Bacillaceae; Priestia
Glycoside Hydrolases (GH) in 41 proteins; GlycosylTransferases (GT) in 76 proteins; Polysaccharide Lyases (PL) in 1 proteins; Carbohydrate Esterases (CE) in 14 proteins; Carbohydrate-Binding Modules (CBM) in 36 proteins

GH1
  C1N87_17155 [XIH08041.1]
GH2
  C1N87_10920 [XIH06867.1]
GH4
  C1N87_05225 [XIH05795.1]
  C1N87_14250 [XIH07485.1]
  C1N87_14160 [XIH07471.1]
  C1N87_04115 [XIH05582.1]
GH13
  C1N87_03530 [XIH05470.1]
  C1N87_07290 [XIH06184.1]
  C1N87_04975 (TreC) [XIH05748.1]
  C1N87_12685 [XIH07199.1]
  C1N87_26235 [XIH09762.1]
GH14+CBM20
  C1N87_01850 [XIH05192.1]
GH23
  C1N87_27070 [XIH10071.1]
  C1N87_30405 [XIH10736.1]
  C1N87_32935 [XIH11202.1]
  C1N87_03870 [XIH05536.1]
GH25
  C1N87_12345 [XIH07133.1]
  C1N87_11850 [XIH07038.1]
GH28
  C1N87_09670 [XIH09857.1]
GH31
  C1N87_18400 [XIH08268.1]
GH32
  C1N87_19315 [XIH08440.1]
  C1N87_07810 [XIH06285.1]
  C1N87_07935 [XIH06309.1]
GH32+CBM66+CBM66+CBM38+GH32+CBM66
  C1N87_07975 [XIH06317.1]
GH33
  C1N87_09435 [XIH06588.1]
GH36
  C1N87_02365 [XIH05273.1]
GH42
  C1N87_09675 [XIH06629.1]
GH57+GT4
  C1N87_22545 [XIH09070.1]
GH68
  C1N87_07805 [XIH06284.1]
  C1N87_07945 [XIH06311.1]
GH170
  C1N87_04640 [XIH05684.1]
  C1N87_05240 [XIH05798.1]
GH176
  C1N87_19680 [XIH08510.1]
GHnc
  C1N87_11180 [XIH06911.1]
GT1
  C1N87_18280 (fragment) [XIH09915.1]
  C1N87_07585 [XIH06240.1]
  C1N87_16690 [XIH07951.1]
  C1N87_16080 [XIH07832.1]
GT2
  C1N87_11160 [XIH09868.1]
  C1N87_32220 [XIH11072.1]
  C1N87_29090 [XIH10465.1]
  C1N87_11115 [XIH06899.1]
  C1N87_19880 [XIH08547.1]
  C1N87_11105 [XIH06897.1]
  C1N87_10625 [XIH06811.1]
  C1N87_17270 [XIH08063.1]
  C1N87_26125 [XIH09740.1]
  C1N87_15330 [XIH07687.1]
  C1N87_32235 [XIH11075.1]
  C1N87_04895 [XIH05733.1]
  C1N87_26910 [XIH10043.1]
  C1N87_05805 [XIH05900.1]
  C1N87_32205 [XIH11069.1]
  C1N87_10120 [XIH06715.1]
  C1N87_19210 (PgaC) [XIH08422.1]
  C1N87_20485 [XIH08663.1]
  C1N87_05655 [XIH05871.1]
  C1N87_05810 [XIH05901.1]
GT2+GT2
  C1N87_19440 [XIH08464.1]
  C1N87_19430 [XIH08462.1]
GT4
  C1N87_32225 [XIH11073.1]
  C1N87_05740 [XIH05888.1]
  C1N87_11175 [XIH06910.1]
  C1N87_32230 [XIH11074.1]
  C1N87_11110 [XIH06898.1]
  C1N87_32165 [XIH11061.1]
  C1N87_07050 (BshA) [XIH06138.1]
  C1N87_33190 [XIH11252.1]
  C1N87_11100 [XIH06896.1]
  C1N87_32245 [XIH11077.1]
  C1N87_26120 [XIH09739.1]
  C1N87_05800 [XIH05899.1]
  C1N87_05795 [XIH05898.1]
  C1N87_11170 [XIH06909.1]
  C1N87_05730 [XIH05886.1]
  C1N87_24290 [XIH09405.1]
  C1N87_11155 [XIH06907.1]
GT5
  C1N87_24470 [XIH09439.1]
GT26
  C1N87_33155 [XIH11245.1]
  C1N87_05725 [XIH05885.1]
  C1N87_25660 [XIH09648.1]
GT28
  C1N87_15710 [XIH07762.1]
  C1N87_25145 [XIH09548.1]
  C1N87_08370 [XIH06394.1]
  C1N87_15410 [XIH07703.1]
  C1N87_30295 [XIH10714.1]
GT32
  C1N87_11150 [XIH06906.1]
GT35
  C1N87_24465 [XIH09438.1]
GT51
  C1N87_03220 [XIH05430.1]
  C1N87_32955 [XIH11206.1]
  C1N87_15430 [XIH07707.1]
  C1N87_25985 [XIH09712.1]
  C1N87_07125 [XIH06153.1]
GT119
  C1N87_27170 [XIH10089.1]
  C1N87_27985 (FtsW) [XIH10252.1]
  C1N87_29175 [XIH10482.1]
  C1N87_08245 [XIH06370.1]
  C1N87_15110 [XIH07645.1]
  C1N87_20125 [XIH08595.1]
  C1N87_21400 [XIH08843.1]
  C1N87_17555 [XIH08116.1]
  C1N87_08250 [XIH06371.1]
  C1N87_28820 [XIH10412.1]
  C1N87_06955 [XIH06119.1]
GT122
  C1N87_11120 [XIH06900.1]
GTnc
  C1N87_30435 [XIH10742.1]
  C1N87_05815 [XIH05902.1]
  C1N87_30440 (fragment) [XIH10743.1]
GTnc+GTnc
  C1N87_26905 [XIH10042.1]
PL9
  C1N87_09040 (fragment) [XIH06517.1]
CE4
  C1N87_10160 [XIH06722.1]
  C1N87_00940 (PdaB) [XIH05048.1]
  C1N87_17265 [XIH08062.1]
  C1N87_02010 (PdaA) [XIH05223.1]
  C1N87_15420 [XIH07705.1]
  C1N87_20730 [XIH08710.1]
  C1N87_09905 [XIH06673.1]
  C1N87_19200 [XIH08420.1]
  C1N87_09955 [XIH06683.1]
  C1N87_08375 [XIH06395.1]
  C1N87_19480 [XIH08472.1]
CE9
  C1N87_06015 (NagA) [XIH05940.1]
CE14
  C1N87_07045 (Bshb1) [XIH06137.1]
CEnc
  C1N87_18205 [XIH09914.1]
CBM35+GH26
  C1N87_05760 [XIH05892.1]
CBM41+CBM41+CBM48+GH13
  C1N87_10190 (PulA) [XIH06728.1]
CBM50
  C1N87_06535 [XIH06040.1]
  C1N87_06700 [XIH06071.1]
  C1N87_10795 [XIH06844.1]
  C1N87_21840 [XIH08929.1]
  C1N87_19950 [XIH08561.1]
  C1N87_23390 (SpoviD) [XIH09227.1]
  C1N87_20500 [XIH08666.1]
  C1N87_30050 [XIH10652.1]
  C1N87_23235 [XIH09197.1]
  C1N87_31455 [XIH10938.1]
  C1N87_28275 [XIH10305.1]
  C1N87_14080 [XIH07456.1]
  C1N87_15395 [XIH07700.1]
CBM50+CBM50
  C1N87_15400 [XIH07701.1]
  C1N87_02460 [XIH05287.1]
  C1N87_29765 [XIH10597.1]
  C1N87_32630 [XIH11142.1]
  C1N87_32745 [XIH11164.1]
  C1N87_16230 [XIH07862.1]
  C1N87_16460 [XIH07906.1]
CBM50+CBM50+CBM50
  C1N87_25685 [XIH09653.1]
  C1N87_11675 [XIH07003.1]
  C1N87_30570 [XIH10767.1]
CBM50+CBM50+GH18
  C1N87_08645 [XIH06447.1]
  C1N87_00105 [XIH04920.1]
  C1N87_07580 [XIH09841.1]
CBM68+CBM48+GH13
  C1N87_24180 (PulA) [XIH09383.1]
CBMnc
  C1N87_04035 [XIH05568.1]
CBMnc+GH13
  C1N87_24485 [XIH09442.1]